Pathway: Lysine biosynthesis - Bartonella quintana RM-11
KEGG pathway bqr00300
Organism: Bartonella quintana RM-11 (Prokaryotes > Bacteria > Alphaproteobacteria > Bartonella)
Projected from a reference pathway through KEGG orthologs, so not all of it need apply to this organism.
Class: Metabolism > Amino acid metabolism

Lysine biosynthesis, succinyl-DAP pathway, aspartate => lysine (module M00016, complete in this genome):
1) L-Aspartate => 4-Phospho-L-aspartate. ATP + L-Aspartate <=> ADP + 4-Phospho-L-aspartate (R00480, EC 2.7.2.4). Catalysed by aspartate kinase: RM11_0286.
2) 4-Phospho-L-aspartate => L-Aspartate 4-semialdehyde. L-Aspartate 4-semialdehyde + Orthophosphate + NADP+ <=> 4-Phospho-L-aspartate + NADPH + H+ (R02291, EC 1.2.1.11). Catalysed by aspartate-semialdehyde dehydrogenase: RM11_0952.
3) L-Aspartate 4-semialdehyde => (2S,4S)-4-Hydroxy-2,3,4,5-tetrahydrodipicolinate. L-Aspartate 4-semialdehyde + Pyruvate <=> (2S,4S)-4-Hydroxy-2,3,4,5-tetrahydrodipicolinate + H2O (R10147, EC 4.3.3.7). Catalysed by 4-hydroxy-tetrahydrodipicolinate synthase: RM11_0402.
4) (2S,4S)-4-Hydroxy-2,3,4,5-tetrahydrodipicolinate => 2,3,4,5-Tetrahydrodipicolinate. 2,3,4,5-Tetrahydrodipicolinate + NAD+ + H2O <=> (2S,4S)-4-Hydroxy-2,3,4,5-tetrahydrodipicolinate + NADH + H+ (R04198, EC 1.17.1.8). Catalysed by 4-hydroxy-tetrahydrodipicolinate reductase: RM11_0923. Alternatively: 2,3,4,5-Tetrahydrodipicolinate + NADP+ + H2O <=> (2S,4S)-4-Hydroxy-2,3,4,5-tetrahydrodipicolinate + NADPH + H+ (R04199, EC 1.17.1.8). Catalysed by 4-hydroxy-tetrahydrodipicolinate reductase: RM11_0923.
5) 2,3,4,5-Tetrahydrodipicolinate => N-Succinyl-2-L-amino-6-oxoheptanedioate. Succinyl-CoA + 2,3,4,5-Tetrahydrodipicolinate + H2O <=> CoA + N-Succinyl-2-L-amino-6-oxoheptanedioate (R04365, EC 2.3.1.117). Catalysed by 2,3,4,5-tetrahydropyridine-2,6-dicarboxylate N-succinyltransferase: RM11_0062.
6) N-Succinyl-2-L-amino-6-oxoheptanedioate <=> N-Succinyl-LL-2,6-diaminoheptanedioate. N-Succinyl-LL-2,6-diaminoheptanedioate + 2-Oxoglutarate <=> N-Succinyl-2-L-amino-6-oxoheptanedioate + L-Glutamate (R04475, EC 2.6.1.17). Catalysed by acetylornithine/N-succinyldiaminopimelate aminotransferase: RM11_0096.
7) N-Succinyl-LL-2,6-diaminoheptanedioate => LL-2,6-Diaminoheptanedioate. N-Succinyl-LL-2,6-diaminoheptanedioate + H2O <=> Succinate + LL-2,6-Diaminoheptanedioate (R02734, EC 3.5.1.18). Catalysed by succinyl-diaminopimelate desuccinylase: RM11_0044.
8) LL-2,6-Diaminoheptanedioate <=> meso-2,6-Diaminoheptanedioate (R02735, EC 5.1.1.7). Catalysed by diaminopimelate epimerase: RM11_1243.
9) meso-2,6-Diaminoheptanedioate => L-Lysine. meso-2,6-Diaminoheptanedioate <=> L-Lysine + CO2 (R00451, EC 4.1.1.20). Catalysed by diaminopimelate decarboxylase: RM11_1202.

Further reactions:
- meso-2,6-Diaminoheptanedioate => UDP-N-acetylmuramoyl-L-alanyl-gamma-D-glutamyl-meso-2,6-diaminopimelate. ATP + UDP-N-acetylmuramoyl-L-alanyl-D-glutamate + meso-2,6-Diaminoheptanedioate <=> ADP + Orthophosphate + UDP-N-acetylmuramoyl-L-alanyl-gamma-D-glutamyl-meso-2,6-diaminopimelate (R02788, EC 6.3.2.13). Catalysed by UDP-N-acetylmuramoyl-L-alanyl-D-glutamate--2,6-diaminopimelate ligase: RM11_0846.
- UDP-N-acetylmuramoyl-L-alanyl-gamma-D-glutamyl-meso-2,6-diaminopimelate => UDP-N-acetylmuramoyl-L-alanyl-D-glutamyl-6-carboxy-L-lysyl-D-alanyl-D-alanine. ATP + UDP-N-acetylmuramoyl-L-alanyl-gamma-D-glutamyl-meso-2,6-diaminopimelate + D-Alanyl-D-alanine <=> ADP + Orthophosphate + UDP-N-acetylmuramoyl-L-alanyl-D-glutamyl-6-carboxy-L-lysyl-D-alanyl-D-alanine (R04617, EC 6.3.2.10). Catalysed by UDP-N-acetylmuramoyl-tripeptide--D-alanyl-D-alanine ligase: RM11_0845.

Modules complete in this genome:
- Lysine biosynthesis, succinyl-DAP pathway, aspartate => lysine (M00016)
